Pathway: beta-Alanine metabolism - Paracoccus suum
KEGG pathway pars00410
Organism: Paracoccus suum (Prokaryotes > Bacteria > Alphaproteobacteria > Paracoccus)
Derived from the reference map by orthology, which does not show that the pathway is active here.
Only part of this genome's gene assignments is listed here.
Class: Metabolism > Metabolism of other amino acids

Pyrimidine degradation, uracil => beta-alanine, thymine => 3-aminoisobutanoate (module M00046, complete in this genome):
1. Uracil <=> 5,6-Dihydrouracil. 5,6-Dihydrouracil + NAD+ <=> Uracil + NADH + H+ (R00977, EC 1.3.1.1). Catalysed by dihydropyrimidine dehydrogenase (NAD+) subunit PreT: DRW48_14505; dihydropyrimidine dehydrogenase (NAD+) subunit PreA: DRW48_14500.
2. 5,6-Dihydrouracil <=> 3-Ureidopropionate. 5,6-Dihydrouracil + H2O <=> 3-Ureidopropionate (R02269, EC 3.5.2.2). Catalysed by dihydropyrimidinase: hydA (DRW48_12120), hydA (DRW48_13625).
3. 3-Ureidopropionate <=> beta-Alanine. 3-Ureidopropionate + H2O <=> beta-Alanine + CO2 + Ammonia (R00905, EC 3.5.1.6). Catalysed by beta-ureidopropionase / N-carbamoyl-L-amino-acid hydrolase: DRW48_00635, DRW48_11455, DRW48_12125, DRW48_14215.
4. New starting compound: Thymine => (R)-5,6-Dihydrothymine. (R)-5,6-Dihydrothymine + NAD+ <=> Thymine + NADH + H+ (R11026, EC 1.3.1.1). Catalysed by dihydropyrimidine dehydrogenase (NAD+) subunit PreT: DRW48_14505; dihydropyrimidine dehydrogenase (NAD+) subunit PreA: DRW48_14500.
5. (R)-5,6-Dihydrothymine => (R)-3-Ureidoisobutyrate. (R)-5,6-Dihydrothymine + H2O <=> (R)-3-Ureidoisobutyrate (R03055, EC 3.5.2.2). Catalysed by dihydropyrimidinase: hydA.
6. (R)-3-Ureidoisobutyrate => (R)-3-Amino-2-methylpropanoate. (R)-3-Ureidoisobutyrate + H2O <=> (R)-3-Amino-2-methylpropanoate + CO2 + Ammonia (R04666, EC 3.5.1.6). Catalysed by beta-ureidopropionase / N-carbamoyl-L-amino-acid hydrolase: DRW48_00635, DRW48_11455, DRW48_12125, DRW48_14215.

Further reactions:
  Propenoyl-CoA <=> 3-Hydroxypropionyl-CoA. 3-Hydroxypropionyl-CoA <=> Propenoyl-CoA + H2O (R03045, EC 4.2.1.17). Catalysed by 3-hydroxyacyl-CoA dehydrogenase / enoyl-CoA hydratase / 3-hydroxybutyryl-CoA epimerase: DRW48_04910.
  3-Oxopropanoate => Acetyl-CoA. 3-Oxopropanoate + CoA + NAD+ <=> Acetyl-CoA + CO2 + NADH + H+ (R00705, EC 1.2.1.18, 1.2.1.27). Catalysed by malonate-semialdehyde dehydrogenase (acetylating) / methylmalonate-semialdehyde dehydrogenase: mmsA (DRW48_02570).
  3-Oxopropanoate => Acetyl-CoA. 3-Oxopropanoate + CoA + NADP+ <=> Acetyl-CoA + CO2 + NADPH + H+ (R00706, EC 1.2.1.18). Catalysed by malonate-semialdehyde dehydrogenase (acetylating) / methylmalonate-semialdehyde dehydrogenase: mmsA.
  3-Oxopropanoate <=> beta-Alanine. L-Alanine + 3-Oxopropanoate <=> Pyruvate + beta-Alanine (R00907, EC 2.6.1.18). Catalysed by beta-alanine--pyruvate transaminase: DRW48_12135.
  beta-Alanine <=> 3-Oxopropanoate. beta-Alanine + 2-Oxoglutarate <=> 3-Oxopropanoate + L-Glutamate (R00908, EC 2.6.1.19). Catalysed by 4-aminobutyrate aminotransferase: DRW48_02635.
  3-Aminopropanal => beta-Alanine. 3-Aminopropanal + NAD+ + H2O <=> beta-Alanine + NADH + H+ (R00904, EC 1.2.1.3). Catalysed by aldehyde dehydrogenase (NAD+): DRW48_03860, DRW48_04350, DRW48_07405.
  4-Aminobutyraldehyde => 4-Aminobutanoate. 4-Aminobutyraldehyde + NAD+ + H2O <=> 4-Aminobutanoate + NADH + H+ (R02549, EC 1.2.1.3). Catalysed by aldehyde dehydrogenase (NAD+): DRW48_03860, DRW48_04350, DRW48_07405.

Modules complete in this genome:
  Pyrimidine degradation, uracil => beta-alanine, thymine => 3-aminoisobutanoate (M00046)
